EMBL GEMs Roseobacter denitrificans OCh 114: Glycine, serine, alanine, and threonine metabolism
Organism: Roseobacter denitrificans OCh 114
4 reactions and 4 genes.
The model file names no subsystems; reactions are grouped by the subsystem or pathway that their identifiers have in BiGG, VMH, KEGG or MetaCyc, so a group may be only a fragment of its pathway.

1. Glycine C acetyltransferase  irreversible, EC 2.3.1.37
   L-2-Amino-3-oxobutanoate + CoA -> Acetyl-CoA + Glycine  (cytosol)
   Genes: WP_011566550.1

2. HSDx, EC 1.1.1.3
   L-Homoserine + NAD+ <-> L-Aspartate 4-semialdehyde + H+ + NADH  (cytosol)
   Genes: WP_011568712.1

3. L-allo-Threonine Aldolase, EC 4.1.2.5
   L-Allo-threonine -> Acetaldehyde + Glycine  (cytosol)
   Genes: WP_011569620.1 or WP_011570052.1

4. Threonine aldolase, EC 4.1.2.5
   L-Threonine -> Acetaldehyde + Glycine  (cytosol)
   Genes: WP_011569620.1 or WP_011570052.1

Genes: WP_011566550.1, WP_011568712.1, WP_011569620.1, WP_011570052.1